2-deoxy-D-ribose 1-phosphate degradation in Trichoderma arundinaceum

Class: Carbohydrate degradation. Proteins placed by automatic annotation (unreviewed entries).

Sub-pathway: D-glyceraldehyde 3-phosphate and acetaldehyde from 2-deoxy-alpha-D-ribose 1-phosphate
Step 2 of 2: deoxyribose-phosphate aldolase (EC 4.1.2.4). Genes: TARUN_4005 (A0A395NQG7)
  2-deoxy-D-ribose 5-phosphate = D-glyceraldehyde 3-phosphate + acetaldehyde [RHEA:12821]
